KBase model GCF_000013725.1: D-Glutamine and D-glutamate metabolism
Organism: Methanococcoides burtonii DSM 6242
3 reactions.
The model file names no subsystems; reactions are grouped by the subsystem or pathway that their identifiers have in BiGG, VMH, KEGG or MetaCyc, so a group may be only a fragment of its pathway.

1. glutamate racemase, EC 5.1.1.3
   L-Glutamate -> D-Glutamate  (cytosol)

2. UDP-N-acetylmuramoyl-L-alanine:D-glutamate ligase(ADP-forming), EC 6.3.2.9
   ATP + D-Glutamate + UDP-N-acetylmuramoyl-L-alanine -> ADP + Phosphate + H+ + UDP-N-acetylmuramoyl-L-alanyl-D-glutamate  (cytosol)

3. UDP-N-acetylmuramate:L-alanine ligase (ADP-forming), EC 6.3.2.8
   ATP + L-Alanine + UDP-MurNAc -> ADP + Phosphate + H+ + UDP-N-acetylmuramoyl-L-alanine  (cytosol)